Molybdopterin biosynthesis in Neobacillus massiliamazoniensis

Class: Cofactor biosynthesis. Proteins placed by automatic annotation (unreviewed entries).

Member: molybdopterin molybdotransferase (EC 2.10.1.1). Genes: BN000_02508 (A0A0U1NX25), BN000_02509 (A0A0U1NX87), moeA (BN000_03458, A0A0U1NZR7)
  adenylyl-molybdopterin + molybdate = Mo-molybdopterin + AMP + H(+) [RHEA:35047]
Member: GTP 3',8-cyclase (EC 4.1.99.22). Genes: moaA (BN000_00300, A0A0U1NQV1), moaA (BN000_03461, A0A0U1NZN2)
  GTP + AH2 + S-adenosyl-L-methionine = (8S)-3',8-cyclo-7,8-dihydroguanosine 5'-triphosphate + 5'-deoxyadenosine + L-methionine + A + H(+) [RHEA:49576]
Member: cyclic pyranopterin monophosphate synthase (EC 4.6.1.17). Genes: moaC (BN000_05494, A0A0U1P571)
  (8S)-3',8-cyclo-7,8-dihydroguanosine 5'-triphosphate = cyclic pyranopterin phosphate + diphosphate [RHEA:49580]
Other members. Genes: moaD (BN000_02511, A0A0U1NXI1), BN000_04424 (A0A0U1P2E9)
